MapMan bin: Photosynthesis > photophosphorylation > photosystem II > photosynthetic acclimation > thylakoid grana stacking > regulatory factor (CURT)
Species: Trochodendron aralioides
Database: MapMan bin assignment (PLAZA 5.0)
Identifier: 1.1.1.5.4.2
Parent bin: Photosynthesis > photophosphorylation > photosystem II > photosynthetic acclimation > thylakoid grana stacking

Genes assigned to this bin (9):
- TAR381G1324
- TAR381G1737
- TAR624G0186
- TAR625G0386
- TAR628G0572
- TAR629G0296
- TAR629G3066
- TAR636G1813
- TAR636G2945
